One subsystem of EMBL GEMs Pseudomonas azotifigens DSM 17556, a genome-scale metabolic model of Pseudomonas azotifigens DSM 17556: 3 reactions and 2 genes.
The model file names no subsystems; reactions are grouped by the subsystem or pathway that their identifiers have in BiGG, VMH, KEGG or MetaCyc, so a group may be only a fragment of its pathway.

1. Deoxycytidine kinase, EC 2.7.1.145, 2.7.1.213, 2.7.1.74
   ATP + Deoxycytidine → ADP + DCMP + H+  (cytosol)

2. Deoxyinosine kinase
   ATP + Deoxyinosine → ADP + DIMP  (cytosol)

3. Uricase, EC 1.7.3.3
   2 H2O + O2 + Urate → Allantoin + CO2 + Hydrogen peroxide  (cytosol)
   Genes: WP_028239747.1 or WP_028239749.1

Subsystem: Nucleotides and nucleic acids